One subsystem of 2763666.3 (emmamglass/ProbioticsAndWomensHealth), a genome-scale metabolic model of Zhenhengia yiwuensis: 7 reactions and 19 genes.
The model file names no subsystems; reactions are grouped by the subsystem or pathway that their identifiers have in BiGG, VMH, KEGG or MetaCyc, so a group may be only a fragment of its pathway.
The model names genes by KEGG entries, such as toc:Toce_0551. These are probably homologs, not this organism's own genes.

reaction | equation | compartment | EC | gene rule | PMID
Propane-1,2-Diol Hydro-Lyase | (2S)-propane-1,2-diol → Propanal + H2O | cytosol | 4.2.1.28 | toc:Toce_0551 or ceu:A7L45_05635 | -
Propane-1,3-diol:NAD+ 1-oxidoreductase | NADH + H+ + Propanal ⇌ Optal + NAD | cytosol | 1.1.1.1, 1.1.1.202 | yel:LC20_02023 or cew:EKH84_01735 | -
ATP:propanoate phosphotransferase | Propionate + ATP ⇌ ADP + Propionyl phosphate | cytosol | 2.7.2.1, 2.7.2.15 | cle:Clole_2315 | -
PTAALT-RXN | Propionyl-CoA + Phosphate ⇌ Propionyl phosphate + CoA | cytosol | 2.3.1.-, 2.3.1.222, 2.3.1.8 | rtg:NCTC13098_06494 or cale:FDN13_09730 or cew:EKH84_01680 or cew:EKH84_14260 | -
Glycerone-Phosphate Phosphate-Lyase (Methylglyoxal-Forming) | Glycerone-phosphate → 2-Oxopropanal + Phosphate | cytosol | 4.2.3.3 | drm:Dred_2527 or cle:Clole_2256 or cle:Clole_2102 | -
2-oxobutanoate:ferredoxin 2-oxidoreductase (CoA-propanoylating) | CoA + 2-Oxobutyrate + 2 Oxidizedferredoxin ⇌ CO2 + H+ + Propionyl-CoA + 2 Reducedferredoxin | cytosol | 1.2.7.1, 1.2.7.2 | bpro:PMF13cell1_02032 or cth:Cthe_2390 or csc:Csac_1460 or cazo:G3A45_11290 or cazo:G3A45_11280 or byl:A4V09_15255 | -
2-Oxobutanoate formate lyase | CoA + 2-Oxobutyrate ⇌ Formate + Propionyl-CoA | cytosol | 2.3.1.-, 2.3.1.54 | cle:Clole_1081 | -

Subsystem: Propanoate metabolism